Aeromonas hydrophila K522

Carbohydrate-active enzymes of this genome, by CAZy family (locus or protein name [GenBank protein]).
Taxonomy ID: 644
Lineage: cellular organisms; Bacteria; Pseudomonadati; Pseudomonadota; Gammaproteobacteria; Aeromonadales; Aeromonadaceae; Aeromonas
Glycoside Hydrolases (GH) in 46 proteins; GlycosylTransferases (GT) in 37 proteins; Carbohydrate Esterases (CE) in 4 proteins; Auxiliary Activitys (AA) in 1 proteins; Carbohydrate-Binding Modules (CBM) in 19 proteins

GH1
  PWO56_13165 [WEA28253.1]
GH2
  PWO56_22325 [WEA29934.1]
  PWO56_00475 (EbgA) [WEA30352.1]
GH3
  PWO56_09845 [WEA32085.1]
GH4
  PWO56_23480 [WEA30148.1]
GH9
  PWO56_17000 [WEA28968.1]
GH13
  PWO56_21020 [WEA29703.1]
  PWO56_06185 [WEA31396.1]
  PWO56_17375 [WEA29033.1]
  PWO56_19240 [WEA29374.1]
  PWO56_02225 (TreC) [WEA30675.1]
  PWO56_06695 [WEA31494.1]
GH18+CBM5+CBM5
  PWO56_04960 [WEA31166.1]
GH19
  PWO56_14330 [WEA28470.1]
GH19+CBM5
  PWO56_11660 [WEA32424.1]
GH20
  PWO56_17010 [WEA28970.1]
  PWO56_16185 [WEA28812.1]
GH23
  PWO56_06690 [WEA32582.1]
  PWO56_14815 (MltF) [WEA28555.1]
  PWO56_02400 (MltC) [WEA30703.1]
  PWO56_21730 [WEA29830.1]
  PWO56_11220 [WEA32349.1]
  PWO56_04845 [WEA31143.1]
  PWO56_16025 [WEA28784.1]
GH23+CBM50+CBM50+CBM50
  PWO56_15995 [WEA32643.1]
GH32
  PWO56_08250 [WEA31788.1]
GH36
  PWO56_19405 (AsT) [WEA29406.1]
  PWO56_14080 [WEA28428.1]
GH63
  PWO56_17090 (YgjK) [WEA28986.1]
GH73
  PWO56_09110 (FlgJ) [WEA31951.1]
GH77
  PWO56_03565 (MalQ) [WEA30907.1]
GH84
  PWO56_16505 [WEA28874.1]
GH102
  PWO56_11795 (MltA) [WEA32451.1]
GH103
  PWO56_17815 (MltB) [WEA29117.1]
  PWO56_16115 (MltB) [WEA28799.1]
GH108
  PWO56_24555 [WEA32863.1]
GHnc
  PWO56_19950 [WEA32669.1]
  PWO56_20395 [WEA29585.1]
  PWO56_12355 (MltG) [WEA28106.1]
GT1
  PWO56_17920 [WEA29138.1]
  PWO56_18990 [WEA32661.1]
GT2
  PWO56_05030 (ArnC) [WEA31178.1]
  PWO56_06200 [WEA31399.1]
  PWO56_08855 [WEA31902.1]
  PWO56_23875 [WEA30218.1]
  PWO56_22665 [WEA29998.1]
  PWO56_08860 [WEA31903.1]
  PWO56_22675 [WEA30000.1]
  PWO56_22690 [WEA30003.1]
  PWO56_18490 [WEA29243.1]
  PWO56_23190 [WEA30096.1]
GT4
  PWO56_23870 [WEA30217.1]
  PWO56_22620 [WEA29989.1]
  PWO56_23860 [WEA30215.1]
GT4+CE4
  PWO56_22970 [WEA30058.1]
GT5
  PWO56_02325 (GlgA) [WEA30689.1]
GT9
  PWO56_00240 [WEA30317.1]
  PWO56_23195 [WEA30097.1]
  PWO56_23185 (WaaF) [WEA30095.1]
  PWO56_22950 [WEA30054.1]
GT19
  PWO56_06055 (LpxB) [WEA31370.1]
GT25
  PWO56_22960 [WEA30056.1]
GT28
  PWO56_01910 (MurG) [WEA30618.1]
GT30
  PWO56_23180 (WaaA) [WEA30094.1]
GT35
  PWO56_11320 [WEA32367.1]
GT51
  PWO56_04030 (MrcB) [WEA30998.1]
  PWO56_17495 [WEA29057.1]
  PWO56_12975 (MtgA) [WEA32627.1]
  PWO56_15310 (PbpC) [WEA28647.1]
GT83
  PWO56_05015 (ArnT) [WEA31175.1]
GT104
  PWO56_17650 (EarP) [WEA29088.1]
GT119
  PWO56_17805 (RodA) [WEA29115.1]
  PWO56_01905 (FtsW) [WEA30617.1]
GT121
  PWO56_22965 [WEA30057.1]
GTnc
  PWO56_06190 [WEA31397.1]
  PWO56_22730 (PseG) [WEA30010.1]
CE9
  PWO56_19395 (NagA) [WEA29404.1]
  PWO56_16200 (NagA) [WEA28815.1]
CE11
  PWO56_01935 (LpxC) [WEA30623.1]
AA10+CBM73
  PWO56_20415 (GbpA) [WEA29589.1]
CBM5+GH19+CBM73
  PWO56_04970 [WEA32573.1]
CBM34+GH13
  PWO56_22595 (MalZ) [WEA29984.1]
CBM41+CBM48+GH13
  PWO56_20315 (PulA) [WEA29570.1]
CBM48+GH13
  PWO56_11500 (GlgX) [WEA32403.1]
  PWO56_03575 (GlgX) [WEA30909.1]
  PWO56_03570 (GlgB) [WEA30908.1]
CBM50
  PWO56_18815 [WEA29298.1]
  PWO56_00730 [WEA30402.1]
CBM50+CBM50
  PWO56_19280 [WEA29381.1]
CBM73+GH18+CBM5
  PWO56_18720 [WEA32659.1]
CBMnc
  PWO56_20105 [WEA29532.1]
  PWO56_00175 [WEA30305.1]